Organism: Blastococcus tunisiensis. Proteins placed by automatic annotation (unreviewed entries).

Sub-pathway: ppGpp from GTP
Step 1 of 2: GTP diphosphokinase (EC 2.7.6.5). Genes: SAMN05216574_11146 (A0A1I2HJB3)
  GTP + ATP = guanosine 3'-diphosphate 5'-triphosphate + AMP [RHEA:22088]

Pathway: ppGpp biosynthesis (purine metabolism) in Blastococcus tunisiensis.
